C5-Branched dibasic acid metabolism - Lentzea guizhouensis
KEGG pathway led00660
Organism: Lentzea guizhouensis (Prokaryotes > Bacteria > Actinomycetota > Lentzea)
Projected from a reference pathway through KEGG orthologs, so not all of it need apply to this organism.
Class: Metabolism > Carbohydrate metabolism

Reactions
  (R)-2-Methylmalate <=> 2-Methylmaleate. (R)-2-Methylmalate <=> 2-Methylmaleate + H2O (R03896, EC 4.2.1.35). Catalysed by 3-isopropylmalate/(R)-2-methylmalate dehydratase small subunit: BBK82_21530.
  2-Methylmaleate <=> D-erythro-3-Methylmalate. 2-Methylmaleate + H2O <=> D-erythro-3-Methylmalate (R03898, EC 4.2.1.35). Catalysed by 3-isopropylmalate/(R)-2-methylmalate dehydratase small subunit: BBK82_21530.
  D-erythro-3-Methylmalate <=> 2-Oxobutanoate. 2-Oxobutanoate + CO2 + NADH + H+ <=> D-erythro-3-Methylmalate + NAD+ (R00994, EC 1.1.1.85). Catalysed by 3-isopropylmalate dehydrogenase: BBK82_21460.
  Pyruvate => (S)-2-Acetolactate. (S)-2-Acetolactate + CO2 <=> 2 Pyruvate (R00226, EC 2.2.1.6). Catalysed by acetolactate synthase I/II/III large subunit: BBK82_02635, BBK82_03980, BBK82_21430, BBK82_23850, BBK82_25335, BBK82_41090; acetolactate synthase I/III small subunit: BBK82_02630, BBK82_21435.
  Itaconate <=> Itaconyl-CoA. ATP + Itaconate + CoA <=> ADP + Orthophosphate + Itaconyl-CoA (R02404, EC 6.2.1.5). Catalysed by succinyl-CoA synthetase alpha subunit: BBK82_32320, BBK82_18155; succinyl-CoA synthetase beta subunit: BBK82_32325, BBK82_18150.
  Itaconyl-CoA <=> Itaconate. Succinyl-CoA + Itaconate <=> Succinate + Itaconyl-CoA (R02407, EC 2.8.3.-). Catalysed by itaconate CoA-transferase: BBK82_04605.
  (S)-2-Methylmalate <=> (3S)-Citramalyl-CoA. Succinyl-CoA + (S)-2-Methylmalate <=> Succinate + (3S)-Citramalyl-CoA (R03154, EC 2.8.3.22). Catalysed by itaconate CoA-transferase: BBK82_04605.
